# 3-methylglutaconic aciduria type 1

Organism: Mus musculus
Source: Rat Genome Database disease ontology annotations
Evidence codes: ISO sequence orthology

A 3-methylglutaconic aciduria that has material basis in homozygous or compound heterozygous mutation in the AUH gene on chromosome 9q22.31.

Genes annotated directly (1):
- Auh (AU RNA binding protein/enoyl-coenzyme A hydratase): ISO from CTD; ISO from OMIM; ISO from ClinVar PMID:10070612

Identifier: DOID:0110002
Synonyms: 3-methylglutaconic aciduria type I; 3-methylglutaconyl-CoA hydratase deficiency; 3MG-CoA hydratase deficiency; AUH-RELATED DISORDER; MGA1; MGA type I
Parent terms: is a autosomal recessive disease; is a 3-methylglutaconic aciduria
